Organism: Actinidia chinensis
Source: MapMan bin assignment (PLAZA 5.0)

Genes assigned to this bin (1):
- Actinidia36267

MapMan bin: Photosynthesis > photophosphorylation > cytochrome b6/f complex > assembly > assembly factor (HCF222)
Identifier: 1.1.2.9.4
Parent bin: Photosynthesis > photophosphorylation > cytochrome b6/f complex > assembly
